Organism: Boechera stricta
Source: BstrictaCyc enzyme list, placed on PMN pathways by enzyme name (computationally predicted pathway/genome database)

Steps:
1. dehydroascorbate + 2 glutathione => L-ascorbate + glutathione disulfide (EC 1.8.5.1)
   enzyme: dehydroascorbate reductase, encoded by Bostr.3288s0176, Bostr.15697s0170, Bostr.20055s0033, Bostr.2618s0009, Bostr.28625s0125, Bostr.23794s0249, Bostr.26833s0399, Bostr.7128s0558
   follows step 4
2. 2 L-ascorbate + hydrogen peroxide + 2 H+ => 2 monodehydroascorbate radical + 2 H2O (EC 1.11.1.11)
   enzyme: L-ascorbate peroxidase, encoded by Bostr.7867s1084, Bostr.7867s1359, Bostr.3877s0025, Bostr.18351s0133, Bostr.7867s1461, Bostr.22252s0106, Bostr.25463s0413, Bostr.25219s0159, Bostr.20129s0184
   follows step 3
3. H+ + 2 monodehydroascorbate radical + NADPH => 2 L-ascorbate + NADP+ + 2 H+ (EC 1.6.5)
   no enzyme is linked to this step in the database
4. 2 monodehydroascorbate radical => L-ascorbate + dehydroascorbate + 2 H+ (spontaneous)
   follows step 2

Genes (17): Bostr.3288s0176, Bostr.15697s0170, Bostr.20055s0033, Bostr.2618s0009, Bostr.28625s0125, Bostr.23794s0249, Bostr.26833s0399, Bostr.7128s0558, Bostr.7867s1084, Bostr.7867s1359, Bostr.3877s0025, Bostr.18351s0133, Bostr.7867s1461, Bostr.22252s0106, Bostr.25463s0413, Bostr.25219s0159, Bostr.20129s0184

This is the pathway ascorbate glutathione cycle

Identifier: PWY-2261
Synonyms: hydrogen peroxide detoxification
Pathway class: Reactive Oxygen Species Degradation
Evidence in the reference record: computational

Summary (from the reference record of this pathway):
Many metabolic processes, including respiration, photosynthetic electron transport and oxidation of glycolate in photorespiration, generate active oxygen species such as singleton oxygen and hydrogen peroxide. The toxic singleton oxygen and hydrogen peroxide can damage membrane lipids and certain enzymes and thus interrupt the cell function. The ascorbate-glutathione cycle scavenges hydrogen peroxide. In this cycle, ascorbate and glutathione are not consumed. They transfer reducing power from NADPH and reduce hydrogen peroxide to H2O. Hydrogen peroxide is reduced to H2O by ascorbate peroxidase using ascorbate, which generates monodehydroascorbate. Monodehydroascorbate is a radical. It can be reduced to ascorbate by monodehydroascorbate reductase. If not reduced rapidly, monodehydroascorbate is disproportionated into ascorbate and dehydroascorbate. Dehydroascorbate is reduced to ascorbate by dehydroascorbate reductase using reduced glutathione as the reducing agent. Oxidized glutathione is in-turn reduced by glutathione reductase using NADPH. The ascorbate-glutathione cycle presents in at least four different subcellular locations including the cytosol, chloroplast, mitochondrion and peroxisome. Studies of the Arabidopsis enzymes of the pathway show that the same set of enzymes, including ascorbate peroxidase, monodehydroascorbate reductase and glutathione reductase, are dual targeted to chloroplast and mitochondrion[PMID 12954611].
